Hexose metabolism in Trabulsiella guamensis ATCC 49490

Class: Carbohydrate metabolism. Proteins placed by automatic annotation (unreviewed entries).

Member: aldose 1-epimerase (EC 5.1.3.3). Genes: galM (GTGU_03449, A0A084ZX88)
  alpha-D-glucose = beta-D-glucose [RHEA:10264]
